KBase model GCF_000801315.1, a genome-scale metabolic model of Hymenobacter radioresistens: subsystems with one or two reactions
The model file names no subsystems; reactions are grouped by the subsystem or pathway that their identifiers have in BiGG, VMH, KEGG or MetaCyc, so a group may be only a fragment of its pathway.

Benzoate degradation
- NADP + (S)-3-Hydroxybutyryl-CoA <-> NADPH + H+ + Acetoacetyl-CoA in the cytosol. (S)-3-Hydroxybutanoyl-CoA:NADP+ oxidoreductase (EC 1.1.1.157), encoded by PK28_RS09765 and PK28_RS02060.

Cysteine Metabolism
- H2O + ATP + GTP + Sulfate <-> Phosphate + PPi + GDP + H+ + APS in the cytosol. Sulfate adenyltransferase, encoded by PK28_RS08435 and PK28_RS08440.
- H2S2O3 + O-Acetyl-L-serine + trdrd -> Acetate + H+ + Sulfite + L-Cysteine + trdox in the cytosol. O3-acetyl-L-serine:thiosulfate 2-amino-2-carboxyethyltransferase (reducing, L-cysteine-forming) (EC 2.5.1.47, 2.5.1.49), encoded by PK28_RS05710.

superpathway of (Kdo)2-lipid A biosynthesis
- D-Arabinose5-phosphate <-> D-Ribulose5-phosphate in the cytosol. D-arabinose-5-phosphate aldose-ketose-isomerase (EC 5.3.1.13), encoded by PK28_RS14730.

(aminomethyl)phosphonate degradation
- H2O + PPi -> 2 Phosphate + H+ in the cytosol. diphosphate phosphohydrolase (EC 3.6.1.1), encoded by PK28_RS02840 and PK28_RS14370 and PK28_RS03430.

Methionine Metabolism
- L-Serine + Homocysteine <-> H2O + Cystathionine in the cytosol. L-Serine hydro-lyase (adding homocysteine) (EC 4.2.1.22), encoded by PK28_RS05075.

Taurine and hypotaurine metabolism
- ATP + Acetate <-> ADP + Acetylphosphate in the cytosol. ATP:acetate phosphotransferase (EC 2.7.2.1, 2.7.2.15), encoded by PK28_RS06540.
- Phosphate + Acetyl-CoA <-> CoA + Acetylphosphate in the cytosol. acetyl-CoA:phosphate acetyltransferase (EC 2.3.1.8), encoded by PK28_RS06555.

Transport, Vacuolar
- H2O [cytosol] -> H2O [extracellular space]. H2Ot5, no gene assigned.
- L-Glutamate [extracellular space] + H+ [extracellular space] <-> L-Glutamate [cytosol] + H+ [cytosol]. GLUt2, encoded by PK28_RS06430.

Inositol phosphate metabolism
- H2O + Inositol 1-phosphate -> Phosphate + L-Inositol in the cytosol. 1D-myo-Inositol 1-phosphate phosphohydrolase (EC 3.1.3.25), encoded by PK28_RS01640.
- H2O + Inositol 4-phosphate -> Phosphate + L-Inositol in the cytosol. 1D-myo-Inositol 4-phosphate phosphohydrolase (EC 3.1.3.25), encoded by PK28_RS01640.

Purine and Pyrimidine Biosynthesis
- S-Dihydroorotate + Menaquinone 8 -> Orotate + Menaquinol 8 in the cytosol. dihydroorotic acid (menaquinone-8) (EC 1.3.3.1), encoded by PK28_RS04065.

poly(ribitol phosphate) wall teichoic acid biosynthesis I (B. subtilis)
- UDP-N-acetyl-D-mannosamine + Undecaprenyl diphospho N-acetyl-glucosamine <-> UDP + N-Acetyl-beta-D-mannosaminyl-1,4-N-acetyl-D- glucosaminyldiphosphoundecaprenol in the cytosol. UDP-N-acetyl-D-mannosamine:N-acetyl-beta-D-glucosaminyldiphosphoundecaprenol beta-1,4-N-acetylmannosaminyltransferase (EC 2.4.1.187), encoded by PK28_RS07660.

Cyanoamino acid metabolism
- L-Glutamate + L-3-Cyanoalanine <-> H2O + gamma-Glutamyl-beta-cyanoalanine in the cytosol. (5-Glutamyl)-peptide:amino-acid 5-glutamyltransferase (EC 2.3.2.2), encoded by PK28_RS13455 and PK28_RS17820.

superpathway of phospholipid biosynthesis I (bacteria)
- Glycerol-3-phosphate + strcoa -> CoA + 1-octadecanoyl-sn-glycerol 3-phosphate in the cytosol. acyl-CoA:sn-glycerol-3-phosphate 1-O-acyltransferase (EC 2.3.1.15), encoded by PK28_RS11290 and PK28_RS04020.

Carbon fixation in photosynthetic organisms
- Sedoheptulose 1,7-bisphosphate <-> Glycerone-phosphate + D-Erythrose4-phosphate in the cytosol. Sedoheptulose 1,7-bisphosphate D-glyceraldehyde-3-phosphate-lyase (EC 4.1.2.-, 4.1.2.13), encoded by PK28_RS05600 or PK28_RS14605.
- D-fructose-6-phosphate + Glyceraldehyde3-phosphate <-> D-Xylulose5-phosphate + D-Erythrose4-phosphate in the cytosol. D-Fructose 6-phosphate:D-glyceraldehyde-3-phosphate glycolaldehyde transferase (EC 2.2.1.1), encoded by PK28_RS16805 or PK28_RS11590 or PK28_RS11575.

Transport, periplasmatic
- H+ [extracellular space] + Uridine [extracellular space] <-> H+ [cytosol] + Uridine [cytosol]. Uridine permease, encoded by PK28_RS04425.

1,3-propanediol biosynthesis (engineered)
- D-Glucose [extracellular space] + H+ [extracellular space] <-> D-Glucose [cytosol] + H+ [cytosol]. D-glucose transport in via proton symport, encoded by PK28_RS13050.

superoxide radicals degradation
- 2 H+ + 2 O2- -> O2 + H2O2 in the cytosol. Superoxide:superoxide oxidoreductase (EC 1.15.1.1), encoded by PK28_RS04440.

superpathway of chorismate metabolism
- H2O + GTP -> Formate + H+ + 7,8-Dihydroneopterin 3'-triphosphate in the cytosol. GTP 7,8-8,9-dihydrolase (EC 3.5.4.16), encoded by PK28_RS14385.
- 1-4-Dihydroxy-2-naphthoate + Farnesylfarnesylgeraniol -> CO2 + PPi + 2-Demethylmenaquinol 8 in the cytosol. 1,4-dihydroxy-2-naphthoate octaprenyltransferase (EC 2.5.1.74), no gene assigned.

TCA cycle VII (acetate-producers)
- L-Malate + Ubiquinone-8 -> Oxaloacetate + Ubiquinol-8 in the cytosol. FAD-dependent malate dehydrogenase (EC 1.1.5.4, 1.1.99.16), encoded by PK28_RS12325.

Tyrosine metabolism
- H2O + NAD + 5-Carboxymethyl-2-hydroxymuconic semialdehyde -> NADH + 2 H+ + 5-Carboxymethyl-2-hydroxymuconate in the cytosol. 5-carboxymethyl-2-hydroxymuconic-semialdehyde:NAD+ oxidoreductase (EC 1.1.1.312, 1.2.1.45, 1.2.1.60), encoded by PK28_RS02600.

Oxidoreduction of electron transfer metabolites
- NADH [cytosol] + 4.5 H+ [cytosol] + Ubiquinone-8 [cytosol] <-> NAD [cytosol] + 3.5 H+ [extracellular space] + Ubiquinol-8 [cytosol]. NADH dehydrogenase (ubiquinone-8 & 3.5 protons) (EC 1.6.5.3), encoded by PK28_RS04580 and PK28_RS04545 and PK28_RS04600 and PK28_RS04605 and PK28_RS04540 and PK28_RS04575 and PK28_RS04610 and PK28_RS04595 and PK28_RS04525 and PK28_RS04585 and PK28_RS04615 and PK28_RS04620 and PK28_RS04530.

rubber biosynthesis
- Isopentenyldiphosphate + Farnesyldiphosphate -> PPi + H+ + trans,trans,cis-Geranylgeranyl diphosphate in the cytosol. Farnesyl diphosphate:Isopentenyl diphosphate farnesyl cistransferase (EC 2.5.1.-), encoded by PK28_RS03690.

Lipid A-core biosynthesis (E. coli K-12)
- 3 H+ + kdo2-lipid a + ADP-L-glycero-D-manno-heptose -> ADP + heptosyl-kdo2-lipidA in the cytosol. heptosyltransferase I (LPS core synthesis) (EC 2.4.-.-), no gene assigned.
- ADP-L-glycero-D-manno-heptose + heptosyl-kdo2-lipidA <-> ADP + heptosyl-heptosyl-kdo2-lipidA in the cytosol. heptosyltransferase II (LPS core synthesis) (EC 2.-.-.-), encoded by PK28_RS14485 and PK28_RS14445 and PK28_RS15760.

Butanoate metabolism
- NADH + H+ + Butanal <-> NAD + n-Butanol in the cytosol. rxn02527 (EC 1.1.1.-), encoded by PK28_RS07350.
- ATP + CoA + Acetoacetate -> PPi + AMP + H+ + Acetoacetyl-CoA in the cytosol. Acetoacetate:CoA ligase (AMP-forming) (EC 6.2.1.16), encoded by PK28_RS07300 and PK28_RS03825 and PK28_RS07295.

Valine, leucine and isoleucine biosynthesis
- H2O + NAD + L-Isoleucine <-> NADH + NH3 + H+ + 3MOP in the cytosol. L-Isoleucine:NAD+ oxidoreductase(deaminating) (EC 1.4.1.9), encoded by PK28_RS02225.

ATP biosynthesis
- ADP [cytosol] + Phosphate [cytosol] + 4 H+ [extracellular space] <-> H2O [cytosol] + ATP [cytosol] + 3 H+ [cytosol]. F(1)-ATPase (EC 3.6.3.14, 7.1.2.2), encoded by PK28_RS03410 and PK28_RS05475 and PK28_RS05470 and PK28_RS03415 and PK28_RS03405.

D-Alanine metabolism
- L-Alanine <-> D-Alanine in the cytosol. alanine racemase (EC 5.1.1.1), encoded by PK28_RS03585.
- ATP + 2 D-Alanine -> ADP + Phosphate + H+ + Ala-Ala in the cytosol. D-AlanineD-Alanine ligase (ADP-forming) (EC 6.3.2.4), no gene assigned.

superpathway of methylglyoxal degradation
- D-Lactate + Ubiquinone-8 -> Pyruvate + Ubiquinol-8 in the cytosol. D-lactate dehydrogenase (EC 1.1.-.-, 1.1.2.4, 1.1.5.-), encoded by PK28_RS06335.

aerobic respiration I (cytochrome c)
- NADH + H+ + Ubiquinone-8 -> NAD + Ubiquinol-8 in the cytosol. dihydronicotinamide adenine dinucleotide-coenzyme Q reductase (EC 1.6.5.2, 1.6.5.3, 1.6.5.9), encoded by PK28_RS04660.
- Succinate + Ubiquinone-8 <-> Fumarate + Ubiquinol-8 in the cytosol. fumarate reductase complex (i.e. FRD, involved in anaerobic respiration, repressed in aerobic respiration) (EC 1.3.5.1, 1.3.99.1), encoded by PK28_RS06975 or (PK28_RS06975 and PK28_RS06970).

Synthesis and degradation of ketone bodies
- HMG-CoA <-> Acetyl-CoA + Acetoacetate in the cytosol. (S)-3-hydroxy-3-methylglutaryl-CoA acetoacetate-lyase (acetyl-CoA-forming) (EC 4.1.3.4), encoded by PK28_RS09495.
- Succinyl-CoA + Acetoacetate <-> Succinate + Acetoacetyl-CoA in the cytosol. succinyl-CoA:acetoacetate CoA-transferase (EC 2.8.3.5), encoded by PK28_RS13730 or PK28_RS13720.

enterobacterial common antigen biosynthesis
- UDP-N-acetylglucosamine + Undecaprenylphosphate <-> UMP + Undecaprenyl diphospho N-acetyl-glucosamine in the cytosol. UDP-N-acetyl-D-glucosamine:undecaprenyl-phosphate N-acetyl-D-glucosamine phosphotransferase (EC 2.7.8.33), encoded by PK28_RS03325.

Selenocompound metabolism
- H2O + ATP + Selenide <-> Phosphate + AMP + 2 H+ + Selenophosphate in the cytosol. ATP:selenide, water phosphotransferase (EC 2.7.9.3), encoded by PK28_RS03625.

long-chain fatty acid activation
- ATP + CoA + ocdca -> PPi + AMP + H+ + strcoa in the cytosol. acyl-coenzyme A ligase (EC 6.2.1.3), encoded by PK28_RS07300 and PK28_RS03825 and PK28_RS07295.
- ATP + CoA + Myristic acid -> PPi + AMP + H+ + Myristoyl-CoA in the cytosol. acyl-coenzyme A ligase (EC 6.2.1.3), encoded by PK28_RS07300 and PK28_RS03825 and PK28_RS07295.

Methionine and cysteine metabolism
- Succinate + H+ + Cystathionine <-> L-Cysteine + O-Succinyl-L-homoserine in the cytosol. O-Succinyl-L-homoserine succinate-lyase (adding cysteine) (EC 2.5.1.48), encoded by PK28_RS04975.

Valine, leucine, and isoleucine metabolism
- NAD + 3-Hydroxyisobutyrate <-> NADH + H+ + 3-Oxo-2-methylpropanoate in the cytosol. 3-Hydroxy-2-methylpropanoate:NAD+ oxidoreductase (EC 1.1.1.31), encoded by PK28_RS03835.

Carbon fixation pathways in prokaryotes
- Fumarate + FADH2 -> FAD + Succinate + H+ in the cytosol. Succinate:(acceptor) oxidoreductase (EC 1.3.99.1), encoded by PK28_RS06975 and PK28_RS06970.

Glycerolipid metabolism
- NAD + Glycerol <-> NADH + H+ + D-Glyceraldehyde in the cytosol. Glycerol:NAD+ oxidoreductase (EC 1.1.1.-, 1.1.1.1, 1.1.1.21), encoded by PK28_RS04870 and PK28_RS13315.
- H2O + NAD + D-Glyceraldehyde -> NADH + 2 H+ + Glycerate in the cytosol. D-Glyceraldehyde:NAD+ oxidoreductase (EC 1.2.1.3), encoded by PK28_RS05235 and PK28_RS00190.

superpathway of cytosolic glycolysis (plants), pyruvate dehydrogenase and TCA cycle
- NAD + CoA + 2-Oxoglutarate <-> NADH + CO2 + Succinyl-CoA in the cytosol. 2-Oxoglutarate dehydrogenase complex (EC 1.2.1.M9, 1.2.4.2, 1.8.1.4), encoded by PK28_RS00365 or PK28_RS00265 or PK28_RS00360.

Channel-type facilitator
- H+ [extracellular space] + K+ [cytosol] <-> H+ [cytosol] + K+ [extracellular space]. potassium transport out via proton antiport (EC 2.A.37.-.-), encoded by PK28_RS15460.

trehalose biosynthesis I
- UDP-glucose + D-glucose-6-phosphate <-> UDP + Trehalose 6-phosphate in the cytosol. UDPglucose:D-glucose-6-phosphate 1-alpha-D-glucosyltransferase (EC 2.4.1.15), encoded by PK28_RS11435.

Nucleotide Metabolism
- AMP + Triphosphate <-> ADP + PPi in the cytosol. adenylate kinase (Inorganic triphosphate), encoded by PK28_RS05815.

Aminobenzoate degradation
- H2O + 4-Nitrophenyl phosphate -> Phosphate + PNP in the cytosol. 4-Nitrophenyl phosphate phosphohydrolase (EC 3.1.3.1, 3.1.3.2, 3.1.3.41), encoded by PK28_RS03425 and PK28_RS09855 and PK28_RS19575.

superpathway of histidine, purine, and pyrimidine biosynthesis
- S-Dihydroorotate + Ubiquinone-8 -> Orotate + Ubiquinol-8 in the cytosol. (S)-dihydroorotate:quinone oxidoreductase (EC 1.3.3.1, 1.3.5.2), encoded by PK28_RS04065.

Transport, Outer Membrane Porin
- K+ [extracellular space] <-> K+ [cytosol]. Potassium uptake (EC 1.A.1.-.-), encoded by PK28_RS01660 and PK28_RS12575 and PK28_RS17645.

sedoheptulose bisphosphate bypass
- ATP + Sedoheptulose7-phosphate <-> ADP + H+ + Sedoheptulose 1,7-bisphosphate in the cytosol. ATP:Sedoheptulose 7-phosphate 1-phosphotransferase (EC 2.7.1.11), encoded by PK28_RS11640.

Fatty acid activation
- ATP + CoA + octadecenoate -> PPi + AMP + Octadecenoyl-CoA in the cytosol. fatty-acid--CoA ligase (octadecenoate), encoded by PK28_RS07300 and PK28_RS03825 and PK28_RS07295.

Transport, extracellular
- 2 Phosphate [extracellular space] + D-mannose-6-phosphate [cytosol] -> 2 Phosphate [cytosol] + D-mannose-6-phosphate [extracellular space]. Mannose-6-phosphate transport via phosphate antiport, no gene assigned.
- Ca2+ [extracellular space] + H+ [cytosol] -> Ca2+ [cytosol] + H+ [extracellular space]. calcium transport in/out via proton antiporter (EC 2.A.19.-.-), no gene assigned.

L-lysine biosynthesis I
- Pyruvate + L-Aspartate4-semialdehyde -> 2 H2O + H+ + Dihydrodipicolinate in the cytosol. L-Aspartate-4-semialdehyde hydro-lyase (adding pyruvate and cyclizing) (EC 4.2.1.52), no gene assigned.

trehalose degradation III
- D-glucose-6-phosphate + beta-D-Glucose 1-phosphate -> Phosphate + Trehalose 6-phosphate in the cytosol. trehalose 6-phosphate:phosphate b-D-glucosyltransferase (EC 2.4.1.216), no gene assigned.

Teichoic acid biosynthesis
- Isopentenyldiphosphate + all-trans-Hexaprenyl diphosphate -> PPi + H+ + all-trans-Heptaprenyl diphosphate in the cytosol. trans-hexaprenyltranstransferase (EC 2.5.1.-, 2.5.1.30), no gene assigned.

Lipids
- 12 NADPH + Acetyl-CoA + 17 H+ + 6 Malonyl-CoA -> 5 H2O + 12 NADP + 7 CoA + 6 CO2 + Myristic acid in the cytosol. b-ketoacyl synthetase (n-C14:0), no gene assigned.

Threonine and Lysine Metabolism
- NADPH + NH3 + 2 H+ + tetrahydrodipicolinate -> NADP + meso-2,6-Diaminopimelate in the cytosol. diaminopimelate dehydrogenase, no gene assigned.

Fatty acid synthesis
- 15 NADPH + Acetyl-CoA + 22 H+ + 8 Malonyl-CoA -> 7 H2O + 15 NADP + 9 CoA + 8 CO2 + octadecenoate in the cytosol. b-ketoacyl synthetase (n-C18:1), no gene assigned.